DNA replication in Parapedobacter koreensis

Class: Genetic information processing. Proteins placed by automatic annotation (unreviewed entries).

Member: ribonucleoside-diphosphate reductase (EC 1.17.4.1). Genes: SAMN05421740_101222 (A0A1H7F5C4), SAMN05421740_101223 (A0A1H7F6N9)
  a 2'-deoxyribonucleoside 5'-diphosphate + [thioredoxin]-disulfide + H2O = a ribonucleoside 5'-diphosphate + [thioredoxin]-dithiol [RHEA:23252]
